MapMan bin: External stimuli response > toxic compounds > arsenic > glutathione-mediated detoxification
Species: Vaccinium macrocarpon
Database: MapMan bin assignment (PLAZA 5.0)
Identifier: 26.7.2.3
Parent bin: External stimuli response > toxic compounds > arsenic
Child terms with annotated genes: External stimuli response > toxic compounds > arsenic > glutathione-mediated detoxification > phytochelatin synthase (PCS) (2); External stimuli response > toxic compounds > arsenic > glutathione-mediated detoxification > class lambda glutathione S-transferase (4)

External stimuli response > toxic compounds > arsenic > glutathione-mediated detoxification > phytochelatin synthase (PCS) (2):
vmacro02687, vmacro02688

External stimuli response > toxic compounds > arsenic > glutathione-mediated detoxification > class lambda glutathione S-transferase (4):
vmacro03143, vmacro07073, vmacro20077, vmacro20078
